Organism: Nocardioides terrae. Proteins placed by automatic annotation (unreviewed entries).

Sub-pathway: L-alanine and anthranilate from L-kynurenine
Step 1 of 1: kynureninase (EC 3.7.1.3). Genes: kynU (SAMN04487968_101423, A0A1I1DPZ3)
  L-kynurenine + H2O = anthranilate + L-alanine + H(+) [RHEA:16813]
  3-hydroxy-L-kynurenine + H2O = 3-hydroxyanthranilate + L-alanine + H(+) [RHEA:25143]

Pathway: L-kynurenine degradation (amino-acid degradation) in Nocardioides terrae.
